MLNR
Organism: Homo sapiens
Evidence: text mining, prediction, high-throughput screens or automatic expansion of pathway diagrams; not curated as such by hand
Identifier: O43193
Protein name: Motilin receptor

Text-mined or predicted regulation:
- Transcription factors without a cited paper, each regulates transcription of MLNR: CEBPA, CTCF [PAZAR, DoRothEA confidence D]; MBD2 [ReMap, DoRothEA confidence D]